Sphingolipid metabolism in senescence
Organism: Pan troglodytes. WikiPathways WP5121.
This pathway was inferred from Homo sapiens pathway WP5121.gpml (WP5121_r125321) with a 90.0% conversion rate.
Classified as: aging pathway; sphingolipid metabolic pathway

Sphingolipids, which include sphingomyelins, sphingosines and ceramides are bioactive bioactive molecules present in all eukaryotic cells, are important in regulating various aspects of cell biology, such as cell cycle, proliferation, and even senescence (Trayssac et al., 2018). Evidence shows that ceramide metabolism is deregulated in cellular senescence and can even induce it. (Venable et al., 2006).

Ceramides are thought to induce senescence in a p53 dependent and independent manner by hypophosphorylated retinoblastoma protein (Lee et al., 2000; Dix 2018; Jeffries & Krupenko, 2018). Ceramides function both down- and upstream of p53 (Jeffries et al., 2018). p53 mediates the interference of the phosphorylation of retinoblastoma-like protein RBL1 and RBL through the cyclin-dependent kinase inhibitor p21 (Jeffries et & Krupenko, 2018). Additionally, p53 has been demonstrated to directly activate ceramide synthase. (Jeffries & Krupenko, 2018). Consequently, this implies a feedback mechanism between ceramides and the tumor suppressor.  Ceramide also interacts directly with human telomerase reverse transcriptase (hTERT) by inhibiting it, therefore causing telomere instability (Hannun & Obeid, 2002; Deevska et al., 2021). 

Ceramides activate protein phosphatase 1 and 2A (PP1 and PP2A), which increases the levels of p21 (Trayssac et al., 2018). This then inhibits the cyclin dependent kinase 2 (CDK2) and CDK4. As a consequence, the retinoblastoma protein is hypophosphorylated and induces senescence (Lee et al., 2000; Dix 2018). The hypophosphorylated retinoblastoma protein leads to the inhibition of E2F (Dix, 2018; Jeffries & Krupenko, 2018). This group of genes is normally responsible for cell proliferation and therefore their inhibition causes senescence (Dix 2018). In addition to that, PP1 and PP2A directly interfere with Rb by dephosphorylating it (Dix 2018). These two phosphatases also inhibit the mTOR pathway that is associated with cell proliferation (Millner & Atilla-Gokcumen, 2020).

Sphingosine-1-phosphate (S1P) is thought to induce cell proliferation and migration by binding to S1PR1 and S1PR5. This is downregulated in senescence (Trayssac et al., 2018). In cellular senescence, S1P has been shown to be depleted as a result of a downregulation of sphingosine kinase 1 (SPHK1), induced by p53. The downregulation of SK1 is thought to be due to its degradation induced by p53 (Kim et al., 2019). Moreover, S1P has hTERT as a direct target and promotes its stability (Magali et al., 2021). Furthermore, there is an increase in S1P binding to the S1P receptor 2 (S1PR2), which has been associated with the release of pro-inflammatory cytokines and therefore the SASP. S1P is also thought to inhibit ceramide synthase 2 (CERS2), which catalyzes the conversion of sphingosine into ceramide (Magali et al., 2021). 

Sphingosine is increased in senescence cells by the increase of S1P-phopshatase (SGPP1) and the increase in acid ceramidase ASAH-1 SGPP1 catalyzes the conversion of S1P to sphingosine, while ASAH-1 catalyzes the conversion of ceramide to sphingosine (Munk et al., 2021; Kim et al., 2019). This causes the dephosphorylation of retinoblastoma protein, which further causes senescence (Trayssac et al., 2018).

Ceramide can be synthesized de novo starting with the conversion of palmitoyl-CoA and serine to 3-ketodihydrosphingosine. Upregulation of ceramide synthase 4 (CERS4), which converts dihydro-sphingosine into dihydro-ceramide. CERS4 has been thought to be a key enzyme in two types of senescence: OIS and replicative senescence, by mediating its effects through the PP1-Rb-E2F axis (Dix, 2018)

Galactosidase β1 (GLB1) and in glucosylceramidase (GBA), which catalyze the conversion of lactosylceramide to glucosylceramide and the conversion of glucosylceramide to ceramide, respectively, are upregulated in cellular senescence. Additionally, there is a decrease in glucosylceramidase synthase, which catalyzes the formation of glucosylceramide from ceramide (Flor et al., 2017).

Activation of p53, due to DNA damage, leads to an increase of neutral sphingomyelinase 2 (nSMase 2) (Deevska et al., 2021; Jeffries & Krupenko, 2018). Moreover, it has been noted that in senescent cells, there are elevated levels of neutral sphingomyelinases ( Millner & Atilla-Gokcumen, 2020). These enzymes catalyze the conversion of sphingomyelin to ceramide (Gey & Seeger, 2013).

Elevated ceramide levels result in elevated diacylglycerol (DAG) levels (Deevska et al., 2021). These two lipids are linked by sphingomyelin synthase 2 (SGMS2). SGMS2 catalyzes the transfer of a phosphorycholine group from phosphatidylcholine to ceramide, yielding sphingomyelin and DAG.  In cellular senescence, SMS was found to be overexpressed. This caused an increase in DAG which caused the chronic activation of its downstream effectors. This causes the downregulation of protein kinase C α and β (PKCα and β) via the prolonged activation of phospholipase C. The consequences of this is the activation of p53 and p38, leading to SASP and senescence (Deevska et al., 2021).

Interactions:
- [Oncogene induced senescence] stimulates CERS4
- (serine, Palmitoyl-CoA) => 3-ketodihydrosphingosine (catalysed by SPTLC1; PMID 30108193)
- 3-ketodihydrosphingosine => C18-dihydrosphingosine (catalysed by KDSR; PMID 30108193)
- C18-dihydrosphingosine => Dihydroceramides (catalysed by CERS4)
- Dihydroceramides binds ceramides (catalysed by DEGS1; PMID 30108193)
- ceramides => Glucosylceramide (catalysed by UGCG; PMID 20919643)
- ceramides => Sphingosine (catalysed by ASAH1; PMID 34102611)
- ceramides -| Telomerase reverse transcriptase (TERT) (PMID 12011103)
- ceramides stimulates (PP1, PP2) (PMID 30108193)
- ceramides stimulates p53 (PMID 30108193)
- Glucosylceramide => ceramides (catalysed by GBA (GBA1); PMID 29090099)
- Sphingosine => Sphingosine-1-phosphate (catalysed by SPHK1; PMID 32839400)
- Sphingosine => ceramides (catalysed by CERS2; PMID 30060809)
- Sphingosine-1-phosphate -| CERS2 (PMID 33414460)
- Sphingosine-1-phosphate binds S1PR2 (stimulated by [Senescence]; PMID 32839400)
- Sphingosine-1-phosphate => Sphingosine (catalysed by SGPP1; PMID 29090099)
- Sphingosine-1-phosphate stimulates Telomerase reverse transcriptase (TERT) (PMID 33414460)
- Sphingosine-1-phosphate binds (S1PR5, S1PR1) (inhibited by [Senescence]; PMID 30108193)
- S1PR2 stimulates Cytokine release (PMID 32839400)
- Telomerase reverse transcriptase (TERT) stimulates Telomere maintainance (PMID 33414460)
- Telomere maintainance stimulates Senescence escape (PMID 33414460)
- (S1PR5, S1PR1) stimulates (MTOR, MAPK1, PLCB1) (PMID 30108193)
- (MTOR, MAPK1, PLCB1) stimulates Proliferation (PMID 30108193)
- (PP1, PP2) -| MTOR (PMID 30108193)
- (PP1, PP2) stimulates CDKN1A
- CDKN1A -| (CDK4, CDK2)
- p53 stimulates CERS2 (PMID 30060809)
- p53 stimulates SMPD3 (PMID 30060809)
- p53 -| SPHK1 (PMID 30885289)
- p53 stimulates CDKN1A (PMID 30108193)
- p53 stimulates ([Senescence], [SASP], [NF-κB]) (PMID 34064003)
- [Senescence] -| UGCG (PMID 20919643)
- [Senescence] stimulates GLB1 (PMID 29090099)
- [Senescence] stimulates GBA (GBA1) (PMID 29090099)
- [Senescence] stimulates SGMS2 (PMID 34064003)
- lactosylceramide => Glucosylceramide (catalysed by GLB1; PMID 29090099)
- (ceramides, Phosphatidylcholines) => sphingomyelins (catalysed by SGMS2; PMID 34064003)
- (ceramides, Phosphatidylcholines) -> diacylglycerols (catalysed by SGMS2; PMID 34064003)
- sphingomyelins => ceramides (catalysed by SMPD3; PMID 27812877)
- diacylglycerols stimulates (PRKCA, PRKCB) (PMID 34064003)
- (PRKCA, PRKCB) stimulates p53 (PMID 34064003)
- (PRKCA, PRKCB) stimulates RPP38 (PMID 34064003)
- RPP38 stimulates ([Senescence], [SASP], [NF-κB]) (PMID 34064003)
- DNA damage stimulates p53 (PMID 30060809)
- RB1 => RB1 (stimulated by Sphingosine, (PP1, PP2); PMID 30108193)
- RB1 => RB1 (stimulated by (CDK4, CDK2); PMID 30108193)
- RB1 stimulates [Senescence] (PMID 30108193)
- RB1 -| E2F1
- E2F1 stimulates Proliferation

Genes and proteins (28): CDK4, RPP38, SPHK1, TERT, PRKCA, RB1, PRKCB, KDSR, S1PR5, S1PR2, S1PR1, CERS4, GBA1, SGMS2, CDKN1A, SMPD3, SGPP1, UGCG, MTOR, CERS2, DEGS1, SPTLC1, MAPK1, CDK2, E2F1, ASAH1, GLB1, PLCB1

Metabolites: 3-ketodihydrosphingosine, lactosylceramide, Sphingosine-1-phosphate, C18-dihydrosphingosine, Glucosylceramide, ceramides, Phosphatidylcholines, Dihydroceramides, p53, diacylglycerols, sphingomyelins, serine, Sphingosine, Palmitoyl-CoA

Linked pathways: Senescence; SASP; Oncogene induced senescence; NF-κB
Diagram labels: de novo biosynthesis; salvage pathway; hydrolysis of complex sphingolipids
References:
- Dix FL (2018) Ceramide synthase 4: a novel metabolic regulator of oncogene-induced senescence The University of Edinburgh [PhD thesis].
- Deevska G et al. (2021) Onset of Senescence and Steatosis in Hepatocytes as a Consequence of a Shift in the Diacylglycerol/Ceramide Balance at the Plasma Membrane. Cells. PMID 34064003
- Trayssac M et al. (2021) Targeting sphingosine kinase 1 (SK1) enhances oncogene-induced senescence through ceramide synthase 2 (CerS2)-mediated generation of very-long-chain ceramides. Cell Death Dis. PMID 33414460
- Gey C et al. (2017) Metabolic Changes Investigated by Proton NMR Spectroscopy in Cells Undergoing Oncogene-Induced Senescence. Methods Mol Biol. PMID 27812877
- Munk R et al. (2021) Acid ceramidase promotes senescent cell survival. Aging (Albany NY). PMID 34102611
- Millner A et al. (2020) Lipid Players of Cellular Senescence. Metabolites. PMID 32839400
- Trayssac M et al. (2018) Role of sphingolipids in senescence: implication in aging and age-related diseases. J Clin Invest. PMID 30108193
- Weinstein IB (1985) Cell culture studies on the mechanism of action of chemical carcinogens and tumor promoters. Carcinog Compr Surv. PMID 4064003
- Flor AC et al. (2017) A signature of enhanced lipid metabolism, lipid peroxidation and aldehyde stress in therapy-induced senescence. Cell Death Discov. PMID 29090099
- Hannun YA et al. (2002) The Ceramide-centric universe of lipid-mediated cell regulation: stress encounters of the lipid kind. J Biol Chem. PMID 12011103
- Jeffries KA et al. (2018) Ceramide Signaling and p53 Pathways. Adv Cancer Res. PMID 30060809
- Gault CR et al. (2010) An overview of sphingolipid metabolism: from synthesis to breakdown. Adv Exp Med Biol. PMID 20919643
- Dix FL (2018) Ceramide synthase 4: a novel metabolic regulator of oncogene-induced senescence. The University of Edinburgh [PhD thesis].
- Kim MK et al. (2019) Links between accelerated replicative cellular senescence and down-regulation of SPHK1 transcription. BMB Rep. PMID 30885289